Organism: Crenothrix polyspora. Proteins placed by automatic annotation (unreviewed entries).

Sub-pathway: 3-deoxy-D-manno-octulosonate from D-ribulose 5-phosphate
Step 2 of 3: 3-deoxy-8-phosphooctulonate synthase (EC 2.5.1.55). Genes: kdsA (CRENPOLYSF2_2150012, A0A1R4H5F9), kdsA (CRENPOLYSF1_300026, A0A1R4H8J8)
  D-arabinose 5-phosphate + phosphoenolpyruvate + H2O = 3-deoxy-alpha-D-manno-2-octulosonate-8-phosphate + phosphate [RHEA:14053]

Pathway: 3-deoxy-D-manno-octulosonate biosynthesis (carbohydrate biosynthesis) in Crenothrix polyspora.
